IMP biosynthesis via salvage pathway in Spirosoma terrae

Class: Purine metabolism. Proteins placed by automatic annotation (unreviewed entries).

Sub-pathway: IMP from hypoxanthine
Step 1 of 1: hypoxanthine phosphoribosyltransferase (EC 2.4.2.8). Genes: hpt (GK108_01370, A0A6L9L5F2)
  IMP + diphosphate = hypoxanthine + 5-phospho-alpha-D-ribose 1-diphosphate [RHEA:17973]
  GMP + diphosphate = guanine + 5-phospho-alpha-D-ribose 1-diphosphate [RHEA:25424]
